Folate biosynthesis - Rathayibacter festucae
KEGG pathway rfs00790
Organism: Rathayibacter festucae (Prokaryotes > Bacteria > Actinomycetota > Rathayibacter)
The steps and any description are KEGG's general ones. This genome's genes are matched to them by orthology.
Class: Metabolism > Metabolism of cofactors and vitamins

Tetrahydrofolate biosynthesis, GTP => THF (module M00126, partly present)
1) GTP => Formamidopyrimidine nucleoside triphosphate. GTP + H2O <=> Formamidopyrimidine nucleoside triphosphate (R00428, EC 3.5.4.16). Catalysed by GTP cyclohydrolase IA: C1I64_13640.
2) Formamidopyrimidine nucleoside triphosphate => 2,5-Diaminopyrimidine nucleoside triphosphate. Formamidopyrimidine nucleoside triphosphate + H2O <=> 2,5-Diaminopyrimidine nucleoside triphosphate + Formate (R05046, EC 3.5.4.16). Catalysed by GTP cyclohydrolase IA: C1I64_13640.
3) 2,5-Diaminopyrimidine nucleoside triphosphate <=> 2,5-Diamino-6-(5'-triphosphoryl-3',4'-trihydroxy-2'-oxopentyl)-amino-4-oxopyrimidine (R05048, EC 3.5.4.16). Catalysed by GTP cyclohydrolase IA: C1I64_13640.
4) 2,5-Diamino-6-(5'-triphosphoryl-3',4'-trihydroxy-2'-oxopentyl)-amino-4-oxopyrimidine => 7,8-Dihydroneopterin 3'-triphosphate. 7,8-Dihydroneopterin 3'-triphosphate + H2O <=> 2,5-Diamino-6-(5'-triphosphoryl-3',4'-trihydroxy-2'-oxopentyl)-amino-4-oxopyrimidine (R04639, EC 3.5.4.16). Catalysed by GTP cyclohydrolase IA: C1I64_13640.
5) 7,8-Dihydroneopterin 3'-triphosphate => Dihydroneopterin phosphate. Reaction R04638. No gene is listed for this step.
6) Dihydroneopterin phosphate => 7,8-Dihydroneopterin. Reaction R04621. No gene is listed for this step.
Alternative to steps 5-6: 7,8-Dihydroneopterin 3'-triphosphate => 7,8-Dihydroneopterin. 7,8-Dihydroneopterin 3'-triphosphate + 3 H2O <=> 7,8-Dihydroneopterin + 3 Orthophosphate (R04620, EC 3.1.3.1). Catalysed by alkaline phosphatase: C1I64_05880.
7) 7,8-Dihydroneopterin => 6-(Hydroxymethyl)-7,8-dihydropterin. 7,8-Dihydroneopterin <=> Glycolaldehyde + 6-(Hydroxymethyl)-7,8-dihydropterin (R03504, EC 4.1.2.25). Catalysed by 7,8-dihydroneopterin aldolase/epimerase/oxygenase: folB (C1I64_13630).
8) 6-(Hydroxymethyl)-7,8-dihydropterin => 6-Hydroxymethyl-7,8-dihydropterin diphosphate. ATP + 6-(Hydroxymethyl)-7,8-dihydropterin <=> AMP + 6-Hydroxymethyl-7,8-dihydropterin diphosphate (R03503, EC 2.7.6.3). Catalysed by 2-amino-4-hydroxy-6-hydroxymethyldihydropteridine diphosphokinase: folK (C1I64_13625).
9) From the product of step 7: 6-(Hydroxymethyl)-7,8-dihydropterin => Dihydropteroate. 6-(Hydroxymethyl)-7,8-dihydropterin + 4-Aminobenzoate <=> Dihydropteroate + H2O (R03066, EC 2.5.1.15). Catalysed by dihydropteroate synthase: folP (C1I64_08685), folP (C1I64_13635).
10) From the product of step 8: 6-Hydroxymethyl-7,8-dihydropterin diphosphate => Dihydropteroate. 6-Hydroxymethyl-7,8-dihydropterin diphosphate + 4-Aminobenzoate <=> Diphosphate + Dihydropteroate (R03067, EC 2.5.1.15). Catalysed by dihydropteroate synthase: folP.
11) Dihydropteroate => Dihydrofolate. ATP + Dihydropteroate + L-Glutamate <=> ADP + Orthophosphate + Dihydrofolate (R02237, EC 6.3.2.12, 6.3.2.17). Catalysed by dihydrofolate synthase / folylpolyglutamate synthase: C1I64_05445.
12) Dihydrofolate <=> Tetrahydrofolate. Reaction R00936 or R00939. No gene is listed for this step.

Molybdenum cofactor biosynthesis, GTP => molybdenum cofactor (module M00880, partly present)
1) GTP => (8S)-3',8-Cyclo-7,8-dihydroguanosine 5'-triphosphate. GTP + S-Adenosyl-L-methionine + Reduced acceptor <=> (8S)-3',8-Cyclo-7,8-dihydroguanosine 5'-triphosphate + 5'-Deoxyadenosine + L-Methionine + Acceptor (R09394, EC 4.1.99.22). Catalysed by GTP 3',8-cyclase: C1I64_04510.
2) (8S)-3',8-Cyclo-7,8-dihydroguanosine 5'-triphosphate => Precursor Z. (8S)-3',8-Cyclo-7,8-dihydroguanosine 5'-triphosphate + H2O <=> Precursor Z + Diphosphate (R11372, EC 4.6.1.17). Catalysed by cyclic pyranopterin monophosphate synthase: moaC (C1I64_04500).
3) Precursor Z => Molybdopterin. Precursor Z + 2 Thiocarboxy-[sulfur-carrier protein] <=> Molybdopterin + 2 Sulfur-carrier protein (R09395, EC 2.8.1.12). Catalysed by molybdopterin synthase catalytic subunit: C1I64_04490.
4) Molybdopterin => Adenylated molybdopterin. Reaction R09726. No gene is listed for this step.
5) Adenylated molybdopterin => Molybdoenzyme molybdenum cofactor. Adenylated molybdopterin + Molybdate <=> Molybdoenzyme molybdenum cofactor + AMP + H2O (R09735, EC 2.10.1.1). Catalysed by molybdopterin molybdotransferase: C1I64_04505, C1I64_11510.

Further reactions
GTP => 2,5-Diamino-6-(5-phospho-D-ribosylamino)pyrimidin-4(3H)-one. GTP + 4 H2O <=> Formate + 2,5-Diamino-6-(5-phospho-D-ribosylamino)pyrimidin-4(3H)-one + 2 Orthophosphate (R00425, EC 3.5.4.25). Catalysed by 3,4-dihydroxy 2-butanone 4-phosphate synthase / GTP cyclohydrolase II: C1I64_11290.
7,8-Dihydroneopterin => 7,8-Dihydroxanthopterin. 7,8-Dihydroneopterin + Oxygen <=> 7,8-Dihydroxanthopterin + Formate + Glycolaldehyde (R11037, EC 1.13.11.81). Catalysed by 7,8-dihydroneopterin aldolase/epimerase/oxygenase: folB.
7,8-Dihydroneopterin <=> 7,8-Dihydromonapterin (R11073, EC 5.1.99.8). Catalysed by 7,8-dihydroneopterin aldolase/epimerase/oxygenase: folB.
Tetrahydrofolate <=> THF-L-glutamate. ATP + Tetrahydrofolate + L-Glutamate <=> ADP + Orthophosphate + THF-L-glutamate (R00942, EC 6.3.2.17). Catalysed by dihydrofolate synthase / folylpolyglutamate synthase: C1I64_05445.
4a-Hydroxytetrahydrobiopterin => Dihydrobiopterin. 4a-Hydroxytetrahydrobiopterin <=> Dihydrobiopterin + H2O (R04734, EC 4.2.1.96). Catalysed by 4a-hydroxytetrahydrobiopterin dehydratase: C1I64_17635.
Chorismate => 4-Amino-4-deoxychorismate. Chorismate + L-Glutamine <=> 4-Amino-4-deoxychorismate + L-Glutamate (R01716, EC 2.6.1.85). Catalysed by para-aminobenzoate synthetase component II: C1I64_16205; para-aminobenzoate synthetase component I: C1I64_03915.
4-Amino-4-deoxychorismate => 4-Aminobenzoate. 4-Amino-4-deoxychorismate <=> 4-Aminobenzoate + Pyruvate (R05553, EC 4.1.3.38). Catalysed by 4-amino-4-deoxychorismate lyase: C1I64_09035, C1I64_03780.
THF-polyglutamate <=> THF-polyglutamate. ATP + THF-polyglutamate(n) + L-Glutamate <=> ADP + Orthophosphate + THF-polyglutamate(n+1) (R04241, EC 6.3.2.17). Catalysed by dihydrofolate synthase / folylpolyglutamate synthase: C1I64_05445.
